L-cysteine biosynthesis in Saccharomonospora marina XMU15

Class: Amino-acid biosynthesis. Proteins placed by automatic annotation (unreviewed entries).

Sub-pathway: L-cysteine from L-homocysteine and L-serine
Step 1 of 2: cystathionine beta-synthase (EC 4.2.1.22). Genes: SacmaDRAFT_4461 (H5XAT6)
  L-homocysteine + L-serine = L,L-cystathionine + H2O [RHEA:10112]
